L-phenylalanine biosynthesis in Hoylesella enoeca

Class: Amino-acid biosynthesis. Proteins placed by automatic annotation (unreviewed entries).

Sub-pathway: phenylpyruvate from prephenate
Step 1 of 1: prephenate dehydratase (EC 4.2.1.51). Genes: AS203_09710 (A0A0S2KMX3)
  prephenate + H(+) = 3-phenylpyruvate + CO2 + H2O [RHEA:21648]
